AGORA2 Leuconostoc argentinum KCTC 3773: Lipopolysaccharide biosynthesis
Organism: Leuconostoc argentinum KCTC 3773
3 reactions and 5 genes.
Reactions are grouped by the subsystem they have in other AGORA2 strains.

1. Glucosyltransferase IV, reversible (GLCTR4r), EC 2.4.1.-
   phosphate + Sucrose <-> D-Fructose + D-Glucose 1-phosphate  (cytoplasm)
   Genes: g.28083.CDS.1009

2. 3-deoxy-manno-octulosonate cytidylyltransferase (KDOCT2), EC 2.7.7.38
   CTP + 3-Deoxy-D-manno-2-octulosonate -> CMP-3-deoxy-D-manno-octulosonate + Diphosphate  (cytoplasm)
   Genes: g.28083.CDS.436

3. dTDP-4-dehydrorhamnose reductase, reversible (TDPDRRr), EC 1.1.1.133
   dTDP-4-dehydro-6-deoxy-L-mannose(2-) + H+ + NADPH <-> dTDP-L-rhamnose + NADP+  (cytoplasm)
   Genes: g.28083.CDS.1041 or g.28083.CDS.263 or g.28083.CDS.1159 or g.28083.CDS.1159 or g.28083.CDS.263 or g.28083.CDS.1041

Genes: g.28083.CDS.1009, g.28083.CDS.436, g.28083.CDS.1041, g.28083.CDS.263, g.28083.CDS.1159